16S rRNA modification in Rhodobacter capsulatus SB 1003

Genome GCF_000021865.1 (Alphaproteobacteria); 11 of 16 orthologous groups present.

- RsmA, 16S rRNA A1518 and A1519 N6-dimethyltransferase RsmA/KsgA/DIM1 (COG0030; EC 2.1.1.182): RCAP_RS13320 (WP_013068398.1, 280 aa)
  adenosine(1518)/adenosine(1519) in 16S rRNA + 4 S-adenosyl-L-methionine = N(6)-dimethyladenosine(1518)/N(6)-dimethyladenosine(1519) in 16S rRNA + 4 S-adenosyl-L-homocysteine + 4 H(+)
- RsmB, 16S rRNA C967 or C1407 C5-methylase, RsmB/RsmF family (COG0144; EC 2.1.1.176): RCAP_RS00660 (WP_013065878.1, 442 aa), RCAP_RS01405 (WP_013066020.1, 421 aa), RCAP_RS08670 (WP_013067472.1, 389 aa)
  cytidine(967) in 16S rRNA + S-adenosyl-L-methionine = 5-methylcytidine(967) in 16S rRNA + S-adenosyl-L-homocysteine + H(+)
- RsmC, 16S rRNA G1207 or 23S rRNA G1835 methylase RsmC/RlmG (COG2813; EC 2.1.1.172;EC 2.1.1.174): RCAP_RS05835 (WP_013066905.1, 354 aa)
  guanosine(1207) in 16S rRNA + S-adenosyl-L-methionine = N(2)-methylguanosine(1207) in 16S rRNA + S-adenosyl-L-homocysteine + H(+); guanosine(1835) in 23S rRNA + S-adenosyl-L-methionine = N(2)-methylguanosine(1835) in 23S rRNA + S-adenosyl-L-homocysteine + H(+)
- RsmD, 16S rRNA G966 N2-methylase RsmD (COG0742; EC 2.1.1.171): RCAP_RS16875 (WP_013069107.1, 187 aa)
  guanosine(966) in 16S rRNA + S-adenosyl-L-methionine = N(2)-methylguanosine(966) in 16S rRNA + S-adenosyl-L-homocysteine + H(+)
- RsmE, 16S rRNA U1498 N3-methylase RsmE (COG1385; EC 2.1.1.193): RCAP_RS01970 (WP_013066131.1, 241 aa)
  uridine(1498) in 16S rRNA + S-adenosyl-L-methionine = N(3)-methyluridine(1498) in 16S rRNA + S-adenosyl-L-homocysteine + H(+)
- RmsH, 16S rRNA C1402 N4-methylase RsmH (COG0275; EC 2.1.1.199): RCAP_RS11770 (WP_013068091.1, 338 aa)
  cytidine(1402) in 16S rRNA + S-adenosyl-L-methionine = N(4)-methylcytidine(1402) in 16S rRNA + S-adenosyl-L-homocysteine + H(+)
- RsmI, 16S rRNA C1402 (ribose-2'-O) methylase RsmI (COG0313; EC 2.1.1.198): RCAP_RS02360 (WP_013066209.1, 302 aa)
  cytidine(1402) in 16S rRNA + S-adenosyl-L-methionine = 2'-O-methylcytidine(1402) in 16S rRNA + S-adenosyl-L-homocysteine + H(+)
- RimM, 16S rRNA maturation factor RimM (COG0806): RCAP_RS01870 (WP_013066111.1, 169 aa)
- RsuA, 16S rRNA U516 or 23S rRNA U2605 pseudouridylate synthase RsuA (COG1187; EC 5.4.99.19): RCAP_RS12410 (WP_013068215.1, 594 aa)
  uridine(516) in 16S rRNA = pseudouridine(516) in 16S rRNA
- YbeY, 16S rRNA maturation RNase YbeY (COG0319): RCAP_RS05580 (WP_013066854.1, 170 aa)
- RlmE, 16S rRNA U1369 methylase RlmE/FtsJ (COG0293): RCAP_RS08025 (WP_013067342.1, 259 aa)
Not found in this genome: RsmG (COG0357), IMP4 (COG2136), Nop10 (COG2260), Tsr3 (COG2042), GAR1 (COG3277)
